1-deoxy-D-xylulose 5-phosphate biosynthesis in Mycolicibacterium chitae

Class: Metabolic intermediate biosynthesis. Proteins placed by automatic annotation (unreviewed entries).

Sub-pathway: 1-deoxy-D-xylulose 5-phosphate from D-glyceraldehyde 3-phosphate and pyruvate
Step 1 of 1: 1-deoxy-D-xylulose-5-phosphate synthase (EC 2.2.1.7). Genes: dxs (NCTC10485_02837, A0A448I7Q0)
  D-glyceraldehyde 3-phosphate + pyruvate + H(+) = 1-deoxy-D-xylulose 5-phosphate + CO2 [RHEA:12605]
